DTTP biosynthesis in Ethanoligenens harbinense YUAN-3

Class: Pyrimidine metabolism. Proteins placed by automatic annotation (unreviewed entries).

Member: thymidylate synthase (FAD) (EC 2.1.1.148). Genes: thyX (Ethha_1474, E6U7I8)
  dUMP + (6R)-5,10-methylene-5,6,7,8-tetrahydrofolate + NADPH + H(+) = dTMP + (6S)-5,6,7,8-tetrahydrofolate + NADP(+) [RHEA:29043]
